One subsystem of Path2Models BMID000000141686, a genome-scale metabolic model of Mycoplasma leachii (strain DSM 21131 / NCTC 10133 / N29 / PG50): 13 reactions and 18 genes.
The model assigns no subsystems; reactions are grouped by the KEGG pathway of their KEGG reaction, so a group may be only a fragment of its pathway. Arrows are two-way because the pipeline did not curate directions.

- D-fructofuranose 1,6-bisphosphate(4-) <-> D-glyceraldehyde 3-phosphate + glycerone phosphate in the intracellular. D-fructose-1,6-bisphosphate D-glyceraldehyde-3-phosphate-lyase (glycerone-phosphate-forming) (EC 4.1.2.13), encoded by MSB_A0184 or MetaCyc_GC0N_182_MONOMER.
- H(+) + NADH(2-) + 3-phosphonato-D-glyceroyl phosphate(4-) <-> D-glyceraldehyde 3-phosphate + NAD(+) + phosphate in the intracellular. D-glyceraldehyde-3-phosphate:NAD+ oxidoreductase (phosphorylating) (EC 1.2.1.12, 1.2.1.13, 1.2.1.59), encoded by MSB_A0648.
- glycerone phosphate <-> D-glyceraldehyde 3-phosphate in the intracellular. D-glyceraldehyde-3-phosphate aldose-ketose-isomerase (EC 5.3.1.1), encoded by MSB_A0781 or MetaCyc_GC0N_776_MONOMER.
- sedoheptulose 7-phosphate(2-) + D-glyceraldehyde 3-phosphate <-> D-xylulose 5-phosphate(2-) + D-ribose 5-phosphate in the intracellular. Sedoheptulose-7-phosphate:D-glyceraldehyde-3-phosphate glycolaldehyde transferase (EC 2.2.1.1), encoded by MSB_A0615 or MetaCyc_GC0N_611_MONOMER.
- D-ribulose 5-phosphate(2-) <-> D-ribose 5-phosphate in the intracellular. D-ribose-5-phosphate aldose-ketose-isomerase (EC 5.3.1.20, 5.3.1.6), encoded by MSB_A0123 or MetaCyc_GC0N_121_MONOMER.
- D-xylulose 5-phosphate(2-) <-> D-ribulose 5-phosphate(2-) in the intracellular. D-Ribulose-5-phosphate 3-epimerase (EC 5.1.3.1), encoded by MSB_A0311 or MSB_A0597 or MetaCyc_GC0N_309_MONOMER or MetaCyc_GC0N_593_MONOMER.
- D-xylulose 5-phosphate(2-) + D-erythrose 4-phosphate(2-) <-> D-glyceraldehyde 3-phosphate + beta-D-fructofuranose 6-phosphate(2-) in the intracellular. D-Fructose 6-phosphate:D-glyceraldehyde-3-phosphate glycolaldehyde transferase (EC 2.2.1.1), encoded by MSB_A0615 or MetaCyc_GC0N_611_MONOMER.
- H(+) + 3-phosphonato-D-glyceroyl phosphate(4-) + NADPH <-> NADP(+) + D-glyceraldehyde 3-phosphate + phosphate in the intracellular. D-glyceraldehyde-3-phosphate:NADP+ oxidoreductase (phosphorylating) (EC 1.2.1.13, 1.2.1.59), encoded by MSB_A0648.
- H2O + D-fructofuranose 1,6-bisphosphate(4-) <-> beta-D-fructofuranose 6-phosphate(2-) + phosphate in the intracellular. D-Fructose-1,6-bisphosphate 1-phosphohydrolase (EC 3.1.3.11), encoded by MSB_A0268.
- H(+) + NADH(2-) + oxaloacetate <-> NAD(+) + (S)-malate in the intracellular. (S)-malate:NAD+ oxidoreductase (EC 1.1.1.299, 1.1.1.37, 1.1.1.38), encoded by MetaCyc_GC0N_449_MONOMER.
- D-erythrose 4-phosphate(2-) + glycerone phosphate <-> sedoheptulose 1,7-bisphosphate(4-) in the intracellular. Sedoheptulose 1,7-bisphosphate D-glyceraldehyde-3-phosphate-lyase (EC 4.1.2.-, 4.1.2.13), encoded by MSB_A0184.
- 3-phosphonato-D-glyceroyl phosphate(4-) + ADP <-> 3-phospho-D-glycerate + ATP in the intracellular. ATP:3-phospho-D-glycerate 1-phosphotransferase (EC 2.7.2.3), encoded by MSB_A0647 or MetaCyc_GC0N_643_MONOMER.
- pyruvate + L-glutamate <-> 2-oxoglutarate + L-alanine zwitterion in the intracellular. L-Alanine:2-oxoglutarate aminotransferase (EC 2.6.1.2), encoded by MSB_A0888.

Genes: MSB_A0184, MetaCyc_GC0N_182_MONOMER, MSB_A0648, MSB_A0781, MetaCyc_GC0N_776_MONOMER, MSB_A0647, MetaCyc_GC0N_643_MONOMER, MSB_A0615, MetaCyc_GC0N_611_MONOMER, MSB_A0123, MetaCyc_GC0N_121_MONOMER, MSB_A0311, MSB_A0597, MetaCyc_GC0N_309_MONOMER, MetaCyc_GC0N_593_MONOMER, MSB_A0268, MSB_A0888, MetaCyc_GC0N_449_MONOMER

Subsystem: Carbon fixation in photosynthetic organisms